Pyrimidine metabolism - Mycobacteroides salmoniphilum
KEGG pathway msal00240
Organism: Mycobacteroides salmoniphilum (Prokaryotes > Bacteria > Actinomycetota > Mycobacteroides)
Projected from a reference pathway through KEGG orthologs, so not all of it need apply to this organism.
Class: Metabolism > Nucleotide metabolism

[Pyrimidine deoxyribonucleotide biosynthesis, UDP => dTTP (module M00938, complete in this genome)]
Step 1: UDP => dUDP. dUDP + Thioredoxin disulfide + H2O <=> Thioredoxin + UDP (R02018, EC 1.17.4.1). Catalysed by ribonucleoside-diphosphate reductase alpha chain: nrdE2 (DSM43276_03214); ribonucleoside-diphosphate reductase beta chain: nrdF2 (DSM43276_03193), nrdB (DSM43276_03827).
Step 2: dUDP <=> dUTP. ATP + dUDP <=> ADP + dUTP (R02331, EC 2.7.4.6). Catalysed by nucleoside-diphosphate kinase: ndkA (DSM43276_01467).
Step 3: dUTP => dUMP. dUTP + H2O <=> dUMP + Diphosphate (R02100, EC 3.6.1.23). Catalysed by dUTP diphosphatase: dut (DSM43276_02783).
Step 4: dUMP => dTMP. dUMP + 5,10-Methylenetetrahydrofolate <=> Dihydrofolate + dTMP (R02101, EC 2.1.1.45). Catalysed by thymidylate synthase: thyA (DSM43276_02879). Alternatively: 5,10-Methylenetetrahydrofolate + dUMP + NADPH + H+ <=> Tetrahydrofolate + dTMP + NADP+ (R06613, EC 2.1.1.148). Catalysed by thymidylate synthase (FAD): thyX (DSM43276_02873).
Step 5: dTMP => dTDP. ATP + dTMP <=> ADP + dTDP (R02094, EC 2.7.4.9). Catalysed by dTMP kinase: tmk (DSM43276_03391).
Step 6: dTDP <=> dTTP. ATP + dTDP <=> ADP + dTTP (R02093, EC 2.7.4.6). Catalysed by nucleoside-diphosphate kinase: ndkA.

[Pyrimidine ribonucleotide biosynthesis, UMP => UDP/UTP,CDP/CTP (module M00052, complete in this genome)]
Step 1: UMP <=> UDP. ATP + UMP <=> ADP + UDP (R00158, EC 2.7.4.22). Catalysed by uridylate kinase: pyrH (DSM43276_02979).
Step 2: UDP <=> UTP. ATP + UDP <=> ADP + UTP (R00156, EC 2.7.4.6). Catalysed by nucleoside-diphosphate kinase: ndkA.
Step 3: UTP => CTP. ATP + UTP + Ammonia <=> ADP + Orthophosphate + CTP (R00571, EC 6.3.4.2). Catalysed by CTP synthase: pyrG (DSM43276_02084). Alternatively: ATP + UTP + L-Glutamine + H2O <=> ADP + Orthophosphate + CTP + L-Glutamate (R00573, EC 6.3.4.2). Catalysed by CTP synthase: pyrG.
Step 4: CTP <=> CDP. ATP + CDP <=> ADP + CTP (R00570, EC 2.7.4.6). Catalysed by nucleoside-diphosphate kinase: ndkA.

[Deoxyribonucleotide biosynthesis, ADP/GDP/CDP/UDP => dATP/dGTP/dCTP/dUTP (module M00053, complete in this genome)]
Step 1: ADP => dADP. dADP + Thioredoxin disulfide + H2O <=> Thioredoxin + ADP (R02017, EC 1.17.4.1). Catalysed by ribonucleoside-diphosphate reductase alpha chain: nrdE2; ribonucleoside-diphosphate reductase beta chain: nrdF2, nrdB.
Step 2: dADP => dATP. ATP + dADP <=> ADP + dATP (R01137, EC 2.7.4.6). Catalysed by nucleoside-diphosphate kinase: ndkA.
Step 3: New starting compound: GDP => dGDP. dGDP + Thioredoxin disulfide + H2O <=> GDP + Thioredoxin (R02019, EC 1.17.4.1). Catalysed by ribonucleoside-diphosphate reductase alpha chain: nrdE2; ribonucleoside-diphosphate reductase beta chain: nrdF2, nrdB.
Step 4: dGDP => dGTP. ATP + dGDP <=> ADP + dGTP (R01857, EC 2.7.4.6). Catalysed by nucleoside-diphosphate kinase: ndkA.
Step 5: New starting compound: CDP => dCDP. dCDP + Thioredoxin disulfide + H2O <=> Thioredoxin + CDP (R02024, EC 1.17.4.1). Catalysed by ribonucleoside-diphosphate reductase alpha chain: nrdE2; ribonucleoside-diphosphate reductase beta chain: nrdF2, nrdB.
Step 6: dCDP <=> dCTP. ATP + dCDP <=> ADP + dCTP (R02326, EC 2.7.4.6). Catalysed by nucleoside-diphosphate kinase: ndkA.
Step 7: New starting compound: UDP => dUDP. Reaction R02018 (nrdE2, nrdF2, nrdB), as in step 1 of module M00938.
Step 8: dUDP <=> dUTP. Reaction R02331 (ndkA), as in step 2 of module M00938.

[De novo pyrimidine biosynthesis, glutamine (+ PRPP) => UMP (module M00051, partly present)]
Step 1: L-Glutamine => Carbamoyl phosphate. 2 ATP + L-Glutamine + HCO3- + H2O <=> 2 ADP + Orthophosphate + L-Glutamate + Carbamoyl phosphate (R00575, EC 6.3.5.5). Catalysed by carbamoyl-phosphate synthase large subunit: carB (DSM43276_02524); carbamoyl-phosphate synthase small subunit: carA (DSM43276_02525).
Step 2: Carbamoyl phosphate => N-Carbamoyl-L-aspartate. Carbamoyl phosphate + L-Aspartate <=> Orthophosphate + N-Carbamoyl-L-aspartate (R01397, EC 2.1.3.2). Catalysed by aspartate carbamoyltransferase catalytic subunit: pyrB (DSM43276_02528).
Step 3: N-Carbamoyl-L-aspartate <=> (S)-Dihydroorotate. (S)-Dihydroorotate + H2O <=> N-Carbamoyl-L-aspartate (R01993, EC 3.5.2.3). Catalysed by dihydroorotase: pyrC (DSM43276_02527).
Step 4: (S)-Dihydroorotate <=> Orotate. (S)-Dihydroorotate + Quinone <=> Orotate + Hydroquinone (R01868, EC 1.3.5.2). Catalysed by dihydroorotate dehydrogenase: pyrD_2 (DSM43276_01816).
Step 5: Orotate + 5-Phospho-alpha-D-ribose 1-diphosphate <=> Orotidine 5'-phosphate. Orotidine 5'-phosphate + Diphosphate <=> Orotate + 5-Phospho-alpha-D-ribose 1-diphosphate (R01870, EC 2.4.2.10). Catalysed by orotate phosphoribosyltransferase: pyrE_2 (DSM43276_04151).
Step 6: Orotidine 5'-phosphate => UMP. Orotidine 5'-phosphate <=> UMP + CO2 (R00965, EC 4.1.1.23). Catalysed by orotidine-5'-phosphate decarboxylase: DSM43276_02523.

[Pyrimidine degradation, uracil => beta-alanine, thymine => 3-aminoisobutanoate (module M00046, partly present)]
Step 1: Uracil <=> 5,6-Dihydrouracil. Reaction R00978 or R00977. No gene is listed for this step.
Step 2: 5,6-Dihydrouracil <=> 3-Ureidopropionate. 5,6-Dihydrouracil + H2O <=> 3-Ureidopropionate (R02269, EC 3.5.2.2). Catalysed by dihydropyrimidinase: DSM43276_02514.
Step 3: 3-Ureidopropionate => beta-Alanine. 3-Ureidopropionate + H2O <=> beta-Alanine + CO2 + Ammonia (R00905, EC 3.5.1.6). Catalysed by beta-ureidopropionase: DSM43276_02515.
Step 4: New starting compound: Thymine <=> (R)-5,6-Dihydrothymine. Reaction R01415 or R11026. No gene is listed for this step.
Step 5: (R)-5,6-Dihydrothymine <=> (R)-3-Ureidoisobutyrate. (R)-5,6-Dihydrothymine + H2O <=> (R)-3-Ureidoisobutyrate (R03055, EC 3.5.2.2). Catalysed by dihydropyrimidinase: DSM43276_02514.
Step 6: (R)-3-Ureidoisobutyrate => (R)-3-Amino-2-methylpropanoate. (R)-3-Ureidoisobutyrate + H2O <=> (R)-3-Amino-2-methylpropanoate + CO2 + Ammonia (R04666, EC 3.5.1.6). Catalysed by beta-ureidopropionase: DSM43276_02515.

[Further reactions]
- 3-Oxopropanoate => 3-Hydroxypropanoate. 3-Hydroxypropanoate + NADP+ <=> 3-Oxopropanoate + NADPH + H+ (R09289, EC 1.1.1.-). Catalysed by 3-hydroxypropanoate dehydrogenase: rutE_2 (DSM43276_02534).
- Uracil => UMP. UMP + Diphosphate <=> Uracil + 5-Phospho-alpha-D-ribose 1-diphosphate (R00966, EC 2.4.2.9). Catalysed by uracil phosphoribosyltransferase: upp (DSM43276_03459); pyrimidine operon attenuation protein / uracil phosphoribosyltransferase: pyrR (DSM43276_02529).
- dUMP => dUDP. ATP + dUMP <=> ADP + dUDP (R02098, EC 2.7.4.9). Catalysed by dTMP kinase: tmk.
- Deoxyuridine <=> Uracil. Deoxyuridine + Orthophosphate <=> Uracil + 2-Deoxy-D-ribose 1-phosphate (R02484, EC 2.4.2.4). Catalysed by thymidine phosphorylase: pdp (DSM43276_03469).
- Thymidine <=> Thymine + 2-Deoxy-D-ribose 1-phosphate. Thymidine + Orthophosphate <=> Thymine + 2-Deoxy-D-ribose 1-phosphate (R01570, EC 2.4.2.4). Catalysed by thymidine phosphorylase: pdp.
- dTTP => dTMP. dTTP + H2O <=> dTMP + Diphosphate (R11323, EC 3.6.1.9, 3.6.1.-). Catalysed by nucleoside triphosphate diphosphatase: mazG (DSM43276_01014); nucleoside triphosphate pyrophosphatase: maf (DSM43276_03424).
- UTP => UMP. UTP + H2O <=> UMP + Diphosphate (R00662, EC 3.6.1.9, 3.6.1.-). Catalysed by nucleoside triphosphate diphosphatase: mazG; nucleoside triphosphate pyrophosphatase: maf.
- CTP => CMP. CTP + H2O <=> CMP + Diphosphate (R00515, EC 3.6.1.9, 3.6.1.-). Catalysed by nucleoside triphosphate diphosphatase: mazG; nucleoside triphosphate pyrophosphatase: maf.
- CMP <=> CDP. ATP + CMP <=> ADP + CDP (R00512, EC 2.7.4.25). Catalysed by CMP/dCMP kinase: cmk (DSM43276_02091).
- dCMP <=> dCDP. ATP + dCMP <=> ADP + dCDP (R01665, EC 2.7.4.25). Catalysed by CMP/dCMP kinase: cmk.
- 2'-Deoxy-5-hydroxymethylcytidine-5'-diphosphate => 2'-Deoxy-5-hydroxymethylcytidine-5'-triphosphate. 2'-Deoxy-5-hydroxymethylcytidine-5'-diphosphate + ATP <=> 2'-Deoxy-5-hydroxymethylcytidine-5'-triphosphate + ADP (R00139, EC 2.7.4.6). Catalysed by nucleoside-diphosphate kinase: ndkA.
- Deoxycytidine => Deoxyuridine. Deoxycytidine + H2O <=> Deoxyuridine + Ammonia (R02485, EC 3.5.4.5). Catalysed by cytidine deaminase: cdd (DSM43276_03470).
- dCTP => dUTP. dCTP + H2O <=> dUTP + Ammonia (R02325, EC 3.5.4.13). Catalysed by dCTP deaminase: dcd (DSM43276_04190).
- Cytidine => Uridine. Cytidine + H2O <=> Uridine + Ammonia (R01878, EC 3.5.4.5). Catalysed by cytidine deaminase: cdd.

[Modules complete in this genome]
- Pyrimidine ribonucleotide biosynthesis, UMP => UDP/UTP,CDP/CTP (M00052)
- Deoxyribonucleotide biosynthesis, ADP/GDP/CDP/UDP => dATP/dGTP/dCTP/dUTP (M00053)
- Pyrimidine deoxyribonucleotide biosynthesis, UDP => dTTP (M00938)
